Tyrosine metabolism in Kytococcus schroeteri
Subsystem of 138300.6 (emmamglass/ProbioticsAndWomensHealth), a genome-scale metabolic model of Kytococcus schroeteri. It holds 14 reactions and 13 genes.
The model file names no subsystems; reactions are grouped by the subsystem or pathway that their identifiers have in BiGG, VMH, KEGG or MetaCyc, so a group may be only a fragment of its pathway.
The model names genes by KEGG entries, such as kse:Ksed_10650. These are probably homologs, not this organism's own genes.

- Homogentisate + O2 -> 4-Maleylacetoacetate + H+ in the cytosol. Homogentisate 1,2-dioxygenase (EC 1.13.11.5), encoded by kse:Ksed_10650.
- L-Adrenaline + H2O + O2 -> 3,4-Dihydroxymandelaldehyde + H2O2 + Methanamine in the cytosol. Adrenaline Oxidase (EC 1.4.3.4), encoded by dpc:A6048_13245.
- NADH + H+ + 3,4-Dihydroxymandelaldehyde <-> 3,4-Dihydroxyphenylethyleneglycol + NAD in the cytosol. 3,4-Dihydroxyphenylglycolaldehyde Reductase (EC 1.1.1.1), encoded by noy:EXE57_05555 or hal:VNG_2617G or ncl:C5F47_08205 or kse:Ksed_22500 or msm:MSMEG_6616.
- L-Normetanephrine + H2O + O2 -> 3-Methoxy-4-hydroxyphenylglycolaldehyde + NH3 + H2O2 in the cytosol. Normetanephrine Oxidase (EC 1.4.3.4), encoded by dpc:A6048_13245.
- Dopamine + H2O + O2 -> Protocatechuatealdehyde + NH3 + H2O2 in the cytosol. 4-(2-Aminoethyl)-1,2-benzenediol:oxygen (EC 1.4.3.21, 1.4.3.4, 1.4.3.6), encoded by dpc:A6048_13245.
- Tyramine + H2O + O2 -> 4-Hydroxyphenylacetaldehyde + NH3 + H2O2 in the cytosol. Tyramine:oxygen oxidoreductase(deaminating)(flavin-containing) (EC 1.4.3.21, 1.4.3.4, 1.4.3.6), encoded by dpc:A6048_13245.
- L-Metanephrine + H2O + O2 -> H2O2 + Methanamine + 3-Methoxy-4-hydroxyphenylglycolaldehyde in the cytosol. Metanephrine Oxidase (EC 1.4.3.4), encoded by dpc:A6048_13245.
- 3-Methoxytyramine + H2O + O2 -> 3-Methoxy-4-hydroxyphenylacetaldehyde + NH3 + H2O2 in the cytosol. 3-Methoxytyramine:Oxygen Oxidoreductase (Deaminating) (Copper-Containing) (EC 1.4.3.4), encoded by dpc:A6048_13245.
- Arterenol + H2O + O2 -> NH3 + H2O2 + 3,4-Dihydroxymandelaldehyde in the cytosol. Noradrenaline Oxidase (EC 1.4.3.4), encoded by dpc:A6048_13245.
- L-Dopa + O2 -> 4-(L-Alanin-3-yl)-2-hydroxy-cis,cis-muconate 6-semialdehyde + H+ in the cytosol. 3,4-Dihydroxy-L-Phenylalanine:Oxygen 4,5-Oxidoreductase (Recyclizing) (EC 1.13.11.-, 1.13.11.29), encoded by mtv:RVBD_0781 or kse:Ksed_13640.
- 5-Carboxy-2-oxohept-3-enedioate + H+ -> 2-Hydroxyhepta-2,4-dienedioate + CO2 in the cytosol. 5-Oxopent-3-ene-1,2,5-tricarboxylate carboxy-lyase (EC 4.1.1.68), encoded by say:TPY_2464.
- 2-Oxohept-3-enedioate <-> 2-Hydroxyhepta-2,4-dienedioate in the cytosol. rxn02885 (EC 5.3.2.M1, 5.3.3.-), encoded by say:TPY_2464.
- Fumarylacetoacetate + H2O -> H+ + Fumarate + Acetoacetate in the cytosol. 4-Fumarylacetoacetate fumarylhydrola (EC 3.7.1.2), encoded by kse:Ksed_10630.
- Maleylpyruvate <-> 3-Fumarylpyruvate in the cytosol. 3-Maleylpyruvate cis-trans-isomerase (EC 5.2.1.2, 5.2.1.4), encoded by muz:H4N58_11025 or kii:KocCE7_04070.